A KEGG organism pathway
Organism: Rhodococcus koreensis (Prokaryotes > Bacteria > Actinomycetota > Rhodococcus)
Derived from the reference map by orthology, which does not show that the pathway is active here.

Genes:
JWS14_07625: undecaprenyl/decaprenyl-phosphate alpha-N-acetylglucosaminyl 1-phosphate transferase [K02851; EC 2.7.8.33, 2.7.8.35]
JWS14_29830: hypothetical protein [K00640; EC 2.3.1.30]
JWS14_29850: serine acetyltransferase [K00640; EC 2.3.1.30]

The pathway described above: Exopolysaccharide biosynthesis - Rhodococcus koreensis
KEGG pathway rko00543
Class: Metabolism > Glycan biosynthesis and metabolism

Extracellular polysaccharides or exopolysaccharides (EPS) are diverse macromolecules synthesized by microorganisms and secreted into the surrounding environment. Major parts of biofilms for bacterial communities are formed by exopolysaccharides, such as colonic acid, alginate, Psl polysaccharide, poly-N-acetyl-glucosamine and vibrio polysaccharide. Other examples of EPSs include amylovoran and stewartan in plant-pathogenic bacteria, as well as industrially used xanthan.
